A KEGG organism pathway
Organism: Pseudomonas rhizosphaerae (Prokaryotes > Bacteria > other Gammaproteobacteria > Pseudomonas)
Genes are placed on KEGG's reference pathway by orthology. The organism may not use every step.

Reactions:
Daidzin => Daidzein. Daidzin + H2O <=> Daidzein + beta-D-Glucose (R13051, EC 3.2.1.21). Catalysed by beta-glucosidase: LT40_04485, LT40_10725.
Genistin => Genistein. Genistin + H2O <=> Genistein + beta-D-Glucose (R13052, EC 3.2.1.21). Catalysed by beta-glucosidase: LT40_04485, LT40_10725.
Isoquercitrin => Quercetin. Isoquercitrin + H2O <=> Quercetin + beta-D-Glucose (R13065, EC 3.2.1.21). Catalysed by beta-glucosidase: LT40_04485, LT40_10725.
Naringenin 7-O-beta-D-glucoside => Naringenin. Naringenin 7-O-beta-D-glucoside + H2O <=> Naringenin + beta-D-Glucose (R13081, EC 3.2.1.21). Catalysed by beta-glucosidase: LT40_04485, LT40_10725.

This pathway is Degradation of flavonoids - Pseudomonas rhizosphaerae.
KEGG pathway prh00946
Class: Metabolism > Biosynthesis of other secondary metabolites

Flavonoids are polyphenolic compounds with the C6-C3-C6 skeleton structure. Natural flavonoids, including their O-glycoside and C-glycoside forms, are synthesized as plant secondary metabolites and thus ubiquitously found in foods of plant origin. Because of the potential health benefits of dietary flavonoids, there has been much interest in characterizing the involvement of gut microbiome and identifying key metabolites and their interactions. For example, equol metabolized from soy products is known to have estrogenic activity.
